TRNA-queuosine biosynthesis in Arenibacter troitsensis

Class: tRNA modification. Proteins placed by automatic annotation (unreviewed entries).

Member: tRNA-guanosine(34) preQ1 transglycosylase (EC 2.4.2.29). Genes: tgt (SAMN03080602_04149, A0A1X7LFA5)
  7-aminomethyl-7-carbaguanine + guanosine(34) in tRNA = 7-aminomethyl-7-carbaguanosine(34) in tRNA + guanine [RHEA:24104]
Member: S-adenosylmethionine:tRNA ribosyltransferase-isomerase (EC 2.4.99.17). Genes: queA (SAMN03080602_00274, A0A1X7I0V1)
  7-aminomethyl-7-carbaguanosine(34) in tRNA + S-adenosyl-L-methionine = epoxyqueuosine(34) in tRNA + adenine + L-methionine + 2 H(+) [RHEA:32155]
Member: epoxyqueuosine reductase (EC 1.17.99.6). Genes: queG (SAMN03080602_00180, A0A1X7HYP8)
  epoxyqueuosine(34) in tRNA + AH2 = queuosine(34) in tRNA + A + H2O [RHEA:32159]
